Aminobenzoate degradation - Methanosarcina lacustris
KEGG pathway mls00627
Organism: Methanosarcina lacustris (Prokaryotes > Archaea > Methanobacteriota > Methanosarcina)
Genes are placed on KEGG's reference pathway by orthology. The organism may not use every step.
Class: Metabolism > Xenobiotics biodegradation and metabolism

Reactions:
  Benzoyl phosphate => Benzoate. Benzoyl phosphate + H2O <=> Benzoate + Orthophosphate (R01421, EC 3.6.1.7). Catalysed by acylphosphatase: MSLAZ_1832.
  Phenol => 4-Hydroxybenzoate. 4-Hydroxybenzoate <=> Phenol + CO2 (R01238, EC 4.1.1.61). Catalysed by flavin prenyltransferase: MSLAZ_0400.
